PNPT1
Organism: Homo sapiens
Evidence: text mining, prediction, high-throughput screens or automatic expansion of pathway diagrams; not curated as such by hand
Identifier: Q8TCS8
Protein name: Polyribonucleotide nucleotidyltransferase 1, mitochondrial

Text-mined or predicted regulation:
- ESR1 (Estrogen receptor) regulates transcription of PNPT1 [HTRIdb, PAZAR, DoRothEA confidence D; PMID 18414489]
- Transcription factors without a cited paper, each regulates transcription of PNPT1: CEBPA, CTCF, ETS1, FOS, GATA2, GATA3, HNF4A, TAL1, TFAP2C [PAZAR, DoRothEA confidence D]; GLYR1 [ReMap, DoRothEA confidence D]; STAT1 [ENCODE-proximal, PAZAR, DoRothEA confidence D]; STAT2 [ARACNe-GTEx, ENCODE-proximal, ReMap, DoRothEA confidence C]